A KEGG organism pathway
Organism: Methylosinus trichosporium (Prokaryotes > Bacteria > Alphaproteobacteria > Methylosinus)
Genes are placed on KEGG's reference pathway by orthology. The organism may not use every step.

Reaction sequence 1
1) L-Glutamate => N-Acetyl-L-glutamate. Acetyl-CoA + L-Glutamate <=> CoA + N-Acetyl-L-glutamate (R00259, EC 2.3.1.1). Catalysed by glutamate N-acetyltransferase / amino-acid N-acetyltransferase: CQW49_12715.
2) N-Acetyl-L-glutamate => N-Acetyl-L-glutamate 5-phosphate. ATP + N-Acetyl-L-glutamate <=> ADP + N-Acetyl-L-glutamate 5-phosphate (R02649, EC 2.7.2.8). Catalysed by acetylglutamate kinase: argB (CQW49_08615).
3) N-Acetyl-L-glutamate 5-phosphate => N-Acetyl-L-glutamate 5-semialdehyde. N-Acetyl-L-glutamate 5-semialdehyde + Orthophosphate + NADP+ <=> N-Acetyl-L-glutamate 5-phosphate + NADPH + H+ (R03443, EC 1.2.1.38). Catalysed by N-acetyl-gamma-glutamyl-phosphate reductase: argC (CQW49_20035).
4) N-Acetyl-L-glutamate 5-semialdehyde => N-Acetylornithine. N-Acetylornithine + 2-Oxoglutarate <=> N-Acetyl-L-glutamate 5-semialdehyde + L-Glutamate (R02283, EC 2.6.1.11). Catalysed by acetylornithine/N-succinyldiaminopimelate aminotransferase: CQW49_13060, CQW49_18255.
5) N-Acetylornithine => L-Ornithine. N-Acetylornithine + H2O <=> Acetate + L-Ornithine (R00669, EC 3.5.1.16). Catalysed by acetylornithine deacetylase: argE (CQW49_02995). Alternatively: N-Acetylornithine + L-Glutamate <=> L-Ornithine + N-Acetyl-L-glutamate (R02282, EC 2.3.1.35). Catalysed by glutamate N-acetyltransferase / amino-acid N-acetyltransferase: CQW49_12715.

Reaction sequence 2
1) Ammonia => L-Glutamine. ATP + L-Glutamate + Ammonia <=> ADP + Orthophosphate + L-Glutamine (R00253, EC 6.3.1.2). Catalysed by glutamine synthetase: glnA (CQW49_20665), CQW49_20675.
2) L-Glutamine => Carbamoyl phosphate. 2 ATP + L-Glutamine + HCO3- + H2O <=> 2 ADP + Orthophosphate + L-Glutamate + Carbamoyl phosphate (R00575, EC 6.3.5.5). Catalysed by carbamoyl-phosphate synthase large subunit: CQW49_10590; carbamoyl-phosphate synthase small subunit: CQW49_11955.
3) Carbamoyl phosphate => L-Citrulline. Carbamoyl phosphate + L-Ornithine <=> Orthophosphate + L-Citrulline (R01398, EC 2.1.3.3). Catalysed by ornithine carbamoyltransferase: argF (CQW49_13055).
4) L-Citrulline => N-(L-Arginino)succinate. ATP + L-Citrulline + L-Aspartate <=> AMP + Diphosphate + N-(L-Arginino)succinate (R01954, EC 6.3.4.5). Catalysed by argininosuccinate synthase: CQW49_15625.
5) N-(L-Arginino)succinate => L-Arginine. N-(L-Arginino)succinate <=> Fumarate + L-Arginine (R01086, EC 4.3.2.1). Catalysed by argininosuccinate lyase: argH (CQW49_11950).
6) L-Arginine => CO2 + Ammonia. L-Arginine + 2 H2O <=> L-Ornithine + CO2 + 2 Ammonia (R13308, EC 3.5.3.27). Catalysed by arginine dihydrolase: CQW49_17890.

Further reactions
  N-Acetyl-L-citrulline => L-Citrulline. N-Acetyl-L-citrulline + H2O <=> Acetate + L-Citrulline (R09107, EC 3.5.1.16). Catalysed by acetylornithine deacetylase: argE.
  L-Glutamate <=> Ammonia. L-Glutamate + NAD+ + H2O <=> 2-Oxoglutarate + Ammonia + NADH + H+ (R00243, EC 1.4.1.3). Catalysed by glutamate dehydrogenase (NAD(P)+): CQW49_06715.
  L-Glutamate <=> Ammonia. L-Glutamate + NADP+ + H2O <=> 2-Oxoglutarate + Ammonia + NADPH + H+ (R00248, EC 1.4.1.3). Catalysed by glutamate dehydrogenase (NAD(P)+): CQW49_06715.
  L-Glutamine => Ammonia. L-Glutamine + H2O <=> L-Glutamate + Ammonia (R00256, EC 3.5.1.2, 6.3.5.5). Catalysed by carbamoyl-phosphate synthase large subunit: CQW49_10590; carbamoyl-phosphate synthase small subunit: CQW49_11955; phosphoribosylformylglycinamidine synthase subunit PurQ / glutaminase: CQW49_11400.
  Urea => Ammonia + HCO3-. Urea + 2 H2O <=> HCO3- + 2 Ammonia (R13420, EC 3.5.1.5). Catalysed by urease subunit alpha: ureC (CQW49_21325); urease subunit beta: CQW49_21330; urease subunit gamma: CQW49_21335.
  2-Oxoglutarate => L-Glutamate. L-Aspartate + 2-Oxoglutarate <=> Oxaloacetate + L-Glutamate (R00355, EC 2.6.1.1). Catalysed by aspartate aminotransferase: CQW49_01260.

Compounds on the reference map, across all species
CO2; Ammonia; L-Glutamate; 2-Oxoglutarate; L-Aspartate; L-Arginine; L-Glutamine; L-Ornithine; Urea; Fumarate; Carbamoyl phosphate; HCO3-; L-Citrulline; N-Acetylornithine; N-Acetyl-L-glutamate; Urea-1-carboxylate; N-Acetyl-L-glutamate 5-semialdehyde; N-(L-Arginino)succinate; N-Acetyl-L-glutamate 5-phosphate; N-Acetyl-L-citrulline; LysW-L-glutamate; LysW-L-glutamyl 5-phosphate; LysW-L-glutamate 5-semialdehyde; LysW-L-ornithine

Name of this pathway: Arginine biosynthesis - Methylosinus trichosporium
KEGG pathway mtw00220
Class: Metabolism > Amino acid metabolism

Modules complete in this genome
  Ornithine biosynthesis, glutamate => ornithine (M00028)
  Arginine biosynthesis, ornithine => arginine (M00844)
  Ornithine-ammonia cycle (M00978)

Related pathways
  Citrate cycle (TCA cycle); Pyrimidine metabolism; Alanine, aspartate and glutamate metabolism; Arginine and proline metabolism; D-Amino acid metabolism; Nitrogen metabolism
